Organism: Providencia stuartii ATCC 25827
Category: Metabolic
Propagated by homology from PW002096

## Summary
2-O-α-Mannosyl-D-glycerate (MG; also named as Alpha-Mannosylglycerate) is an organic compound that will affect the osmosis in hyperthermophilic archaea and bacteria. In E.coli, 2-O-α-mannosyl-D-glycerate PTS permease (mngA) import MG into cell, and then phosphorylate MG to 2-O-(6-phospho-α-mannosyl)-D-glycerate by phosphocarrier protein HPr. 2-O-(6-phospho-α-mannosyl)-D-glycerate is converted to glyceric acid as well as mannose 6-phosphate by alpha-mannosidase mngB. Finally, glyceric acid is catalyzed to 2-Phospho-D-glyceric acid with ATP as energy source by Glycerate kinase 2. E.coli can't use MG as osmotic stress protection, but it can use MG as a carbon source.

## Reactions among these elements
1. Glyceric acid + Adenosine triphosphate => 2-Phospho-D-glyceric acid + Adenosine diphosphate + Hydrogen Ion; catalysed by glycerate kinase

## Proteins
Membrane-bound lytic murein transglycosylase F; Glycerate kinase; Phosphocarrier protein HPr; Histidine utilization repressor

## Genes in the diagram
mltF, PROSTU_01432, ptsH, hutC

## Compounds and other labels in the diagram
2(α-D-Mannosyl)-D-glycerate; 2-O-(6-Phospho-α-mannosyl)-D-glycerate; 2-Phospho-D-glyceric acid; Adenosine diphosphate; Adenosine triphosphate; Gluconeogenesis; Glyceric acid; Hydrogen Ion; L-Malic acid; Mannose 6-phosphate; Water

Pathway: 2-O-alpha-Mannosyl-D-glycerate Degradation (PW512942)